Propanoate metabolism in Variovorax paradoxus 110B
Subsystem of AGORA2 Variovorax paradoxus 110B, a genome-scale metabolic model of Variovorax paradoxus 110B, version 2.01. It holds 11 reactions and 40 genes.

1. Acetoacetyl Coenzyme A:Acetate Coa-Transferase, EC 6.2.1.16
   Acetoacetate + ATP + CoA => Acetoacetyl-CoA + AMP + Diphosphate  (cytosol)
   Genes: (G369_RS0123060 or G369_RS0108340 or G369_RS0109555) or (unknown gene and (G369_RS0130135 or G369_RS0126515 or G369_RS0135045 or G369_RS0128770 or G369_RS0123060 or G369_RS0115115 or G369_RS0129630 or G369_RS0115530 or G369_RS0111940 or G369_RS0118605 or G369_RS0122620 or G369_RS0114235 or G369_RS0114170 or G369_RS0102310 or G369_RS0132680 or G369_RS0133250 or G369_RS0115110 or G369_RS0118725 or G369_RS0104010 or G369_RS0108535 or G369_RS0128155 or G369_RS0129395 or G369_RS36060 or G369_RS0118765 or G369_RS0133635 or G369_RS0134575))

2. methylisocitrate lyase, EC 4.1.3.30
   (2S,3R)-3-hydroxybutane-1,2,3-tricarboxylate <=> Pyruvate + Succinate  (cytosol)
   Genes: G369_RS36520

3. Methylmalonyl-CoA mutase, EC 5.4.99.2
   Succinyl-CoA <=> (R)-methylmalonyl-CoA(5-)  (cytosol)
   Genes: G369_RS0106525

4. methylmalonyl-CoA epimerase, EC 5.1.99.1
   (R)-methylmalonyl-CoA(5-) <=> (S)-methylmalonyl-CoA(5-)  (cytosol)
   Genes: G369_RS0106495

5. Acetate Coenzyme A Ligase (ADP-Forming), EC 6.2.1.13
   ATP + CoA + Propionate => ADP + phosphate + Propanoyl-CoA  (cytosol)
   Genes: (G369_RS0102225 or G369_RS0127890) and G369_RS0106295

6. 2-Methylcitrate Synthase, EC 2.3.3.5
   H2O + Oxaloacetate + Propanoyl-CoA => 2-methylcitrate(3-) + CoA + H+  (cytosol)
   Genes: G369_RS0123410

7. 2-methylcitrate dehydratase, EC 4.2.1.79
   2-methylcitrate(3-) => (Z)-but-2-ene-1,2,3-tricarboxylate + H2O  (cytosol)
   Genes: G369_RS0123420

8. Propionyl-CoA carboxylase, EC 6.4.1.3
   ATP + Bicarbonate + Propanoyl-CoA => ADP + H+ + (S)-methylmalonyl-CoA(5-) + phosphate  (cytosol)
   Genes: G369_RS0106505 or G369_RS0106510

9. Phosphate acetyltransferase, EC 2.3.1.8
   phosphate + Propanoyl-CoA => CoA + Propanoyl phosphate  (cytosol)
   Genes: G369_RS0132325

10. Propionate kinase, EC 2.7.2.1
   ADP + Propanoyl phosphate <=> ATP + Propionate  (cytosol)
   Genes: G369_RS0126555

11. Acetyl Coenzyme A Synthase (Propionate), EC 6.2.1.17
   ATP + CoA + Propionate => AMP + Propanoyl-CoA + Diphosphate  (cytosol)
   Genes: G369_RS0106295